Pathway: Fructose and mannose metabolism - Vibrio aquimaris
KEGG pathway vaq00051
Organism: Vibrio aquimaris (Prokaryotes > Bacteria > other Gammaproteobacteria > Vibrio)
The steps and any description are KEGG's general ones. This genome's genes are matched to them by orthology.
Only part of this genome's gene assignments is listed here.
Class: Metabolism > Carbohydrate metabolism

GDP-Man biosynthesis, Fru-6P => GDP-Man (module M01000, partly present)
1) D-Fructose 6-phosphate <=> D-Mannose 6-phosphate. D-Mannose 6-phosphate <=> D-Fructose 6-phosphate (R00772, EC 5.3.1.8). Catalysed by mannose-6-phosphate isomerase: manA (FIV01_05720).
2) D-Mannose 6-phosphate <=> D-Mannose 1-phosphate (R01818, EC 5.4.2.8). Catalysed by phosphomannomutase: pgcA (FIV01_17365).
3) D-Mannose 1-phosphate => GDP-mannose. Reaction R00885.

Further reactions
D-Fructose 6-phosphate => D-Fructose 1,6-bisphosphate. ATP + D-Fructose 6-phosphate <=> ADP + D-Fructose 1,6-bisphosphate (R00756, EC 2.7.1.11). Catalysed by 6-phosphofructokinase 1: pfkA (FIV01_01215).
D-Fructose 1,6-bisphosphate => D-Fructose 6-phosphate. D-Fructose 1,6-bisphosphate + H2O <=> D-Fructose 6-phosphate + Orthophosphate (R00762, EC 3.1.3.11). Catalysed by fructose-1,6-bisphosphatase II: glpX (FIV01_00950); fructose-1,6-bisphosphatase I: fbp (FIV01_01645).
D-Fructose 1,6-bisphosphate <=> D-Glyceraldehyde 3-phosphate. D-Fructose 1,6-bisphosphate <=> Glycerone phosphate + D-Glyceraldehyde 3-phosphate (R01068, EC 4.1.2.13). Catalysed by fructose-bisphosphate aldolase, class II: fbaA (FIV01_02035).
D-Glyceraldehyde 3-phosphate <=> Glycerone phosphate (R01015, EC 5.3.1.1). Catalysed by triosephosphate isomerase (TIM): tpiA (FIV01_01250).
D-Fructose 1-phosphate <=> Glycerone phosphate + D-Glyceraldehyde (R02568, EC 4.1.2.13). Catalysed by fructose-bisphosphate aldolase, class II: fbaA.
D-Fructose 1-phosphate => D-Fructose 1,6-bisphosphate. ATP + D-Fructose 1-phosphate <=> ADP + D-Fructose 1,6-bisphosphate (R13203, EC 2.7.1.56). Catalysed by 1-phosphofructokinase: lacC (FIV01_05785).
L-Fuculose 1-phosphate => (S)-Lactaldehyde + Glycerone phosphate. L-Fuculose 1-phosphate <=> Glycerone phosphate + (S)-Lactaldehyde (R02262, EC 4.1.2.17). Catalysed by L-fuculose-phosphate aldolase: novR2 (FIV01_17840).
